Organism: Pluvianellus socialis. Proteins placed by automatic annotation (unreviewed entries).

Member: 3-hydroxyisobutyryl-CoA hydrolase (EC 3.1.2.4). Genes: Hibch (PLUSOC_R10956, A0A7L3DE80)
  3-hydroxy-2-methylpropanoyl-CoA + H2O = 3-hydroxy-2-methylpropanoate + CoA + H(+) [RHEA:20888]

Pathway: L-valine degradation (amino-acid degradation) in Pluvianellus socialis.
